# Histidine metabolism - Streptococcus iners
KEGG pathway sins00340
Organism: Streptococcus iners (Prokaryotes > Bacteria > Bacilli > Streptococcus)
Projected from a reference pathway through KEGG orthologs, so not all of it need apply to this organism.
Only part of this genome's gene assignments is listed here.
Class: Metabolism > Amino acid metabolism

## Histidine degradation, histidine => N-formiminoglutamate => glutamate (module M00045, complete in this genome)
1. L-Histidine => Urocanate. L-Histidine <=> Urocanate + Ammonia (R01168, EC 4.3.1.3). Catalysed by histidine ammonia-lyase: hutH (PW252_07410).
2. Urocanate => 4-Imidazolone-5-propanoate. Reaction R02914.
3. 4-Imidazolone-5-propanoate => N-Formimino-L-glutamate. 4-Imidazolone-5-propanoate + H2O <=> N-Formimino-L-glutamate (R02288, EC 3.5.2.7). Catalysed by imidazolonepropionase: hutI (PW252_07445).
4. N-Formimino-L-glutamate => N-Formyl-L-glutamate. Reaction R02286.
5. N-Formyl-L-glutamate => L-Glutamate. Reaction R00525.
- Alternative to steps 4-5: N-Formimino-L-glutamate => L-Glutamate. N-Formimino-L-glutamate + H2O <=> L-Glutamate + Formamide (R02285, EC 3.5.3.8). Catalysed by formiminoglutamase: hutG (PW252_07405). Alternatively: 5-Formiminotetrahydrofolate + L-Glutamate <=> Tetrahydrofolate + N-Formimino-L-glutamate (R02287, EC 2.1.2.5). Catalysed by glutamate formiminotransferase / 5-formyltetrahydrofolate cyclo-ligase: ftcD (PW252_07435).

## Modules complete in this genome
- Histidine degradation, histidine => N-formiminoglutamate => glutamate (M00045)
